One subsystem of Path2Models BMID000000142512, a genome-scale metabolic model of Cucumis sativus: 33 reactions and 33 genes.
The model assigns no subsystems; reactions are grouped by the KEGG pathway of their KEGG reaction, so a group may be only a fragment of its pathway. Arrows are two-way because the pipeline did not curate directions.

1. 4-(2-carboxyphenyl)-4-oxobutanoyl-CoA dehydratase (cyclizing), EC 4.1.3.36
   H2O + 1,4-dihydroxy-2-naphthoyl-CoA(4-) ⇌ H(+) + 4-(2'-carboxyphenyl)-4-oxobutyryl-CoA  (intracellular)
   Genes: LOC101216706 or 101226463

2. O-Succinylbenzoate:CoA ligase (AMP-forming), EC 6.2.1.26
   diphosphate(3-) + AMP + 4-(2'-carboxyphenyl)-4-oxobutyryl-CoA ⇌ CoA + 2-succinatobenzoate + ATP  (intracellular)
   Genes: LOC101212842

3. (1R,6R)-6-hydroxy-2-succinylcyclohexa-2,4-diene-1-carboxylate hydrolyase (2-succinylbenzoate-forming), EC 4.2.1.113
   2-succinatobenzoate + H2O ⇌ (1R,6R)-2-(3-carboxylatopropanoyl)-6-hydroxycyclohexa-2,4-diene-1-carboxylate  (intracellular)
   Genes: LOC101217012

4. 2-succinyl-6-hydroxy-2,4-cyclohexadiene-1-carboxylate synthase, EC 4.2.99.20
   (1R,6R)-2-(3-carboxylatopropanoyl)-6-hydroxycyclohexa-2,4-diene-1-carboxylate + pyruvate ⇌ 2-succinyl-5-enolpyruvyl-6-hydroxy-3-cyclohexene-1-carboxylate  (intracellular)
   Genes: LOC101217012

5. 2-succinyl-5-enolpyruvyl-6-hydroxy-3-cyclohexene-1-carboxylate synthase, EC 2.2.1.9
   H(+) + 2-oxoglutarate + isochorismate(2-) ⇌ CO(2) + 2-succinyl-5-enolpyruvyl-6-hydroxy-3-cyclohexene-1-carboxylate  (intracellular)
   Genes: LOC101217012

6. 4-Hydroxyphenylpyruvate:oxygen oxidoreductase (hydroxylating,decarboxylating), EC 1.13.11.27
   CO(2) + homogentisate ⇌ 3-(4-hydroxyphenyl)pyruvate + dioxygen  (intracellular)
   Genes: LOC101215051 or 101224100

7. L-tyrosine:2-oxoglutarate aminotransferase, EC 2.6.1.1, 2.6.1.5, 2.6.1.57, 2.6.1.9
   2-oxoglutarate + L-tyrosine zwitterion ⇌ 3-(4-hydroxyphenyl)pyruvate + L-glutamate  (intracellular)
   Genes: LOC101212407 or LOC101221092 or 101229685 or 101231189 or LOC101209562 or LOC101212914 or LOC101213892 or LOC101217299 or 101229776 or LOC101214429

8. R08773, EC 1.14.13.-
   H2O + 2-Polyprenyl-6-methoxy-1,4-benzoquinone ⇌ dioxygen + 2-Polyprenyl-6-methoxyphenol  (intracellular)
   Genes: LOC101214174

9. R04982, EC 1.14.13.-
   H2O + 2-hexaprenyl-6-methoxy-1,4-benzoquinone ⇌ dioxygen + 2-hexaprenyl-6-methoxyphenol  (intracellular)
   Genes: LOC101214174

10. trans-cinnamate,NADPH:oxygen oxidoreductase (4-hydroxylating), EC 1.14.13.11
   H2O + NADP(+) + trans-4-coumarate ⇌ H(+) + dioxygen + (2E)-3-phenylprop-2-enoate + NADPH  (intracellular)
   Genes: LOC101205775 or 101223757

11. all-trans-polyprenyl diphosphate:1,4-dihydroxy-2-naphthoate polyprenyltransferase, EC 2.5.1.74
   1,4-dihydroxy-2-naphthoate + all-trans-Octaprenyl diphosphate ⇌ diphosphate(3-) + CO(2) + 2-Demethylmenaquinone  (intracellular)
   Genes: LOC101221829

12. S-adenosyl-L-methione:demethylmenaquinone methyltransferase, EC 2.1.1.163
   H(+) + S-adenosyl-L-homocysteine + Menaquinone ⇌ S-adenosyl-L-methionine + 2-Demethylmenaquinone  (intracellular)
   Genes: LOC101208642

13. S-adenosyl-L-methionine:3-Polyprenyl-4,5-dihydroxylate 5-O-methyltransferase, EC 2.1.1.114
   S-adenosyl-L-homocysteine + 3-Polyprenyl-4-hydroxy-5-methoxybenzoate ⇌ S-adenosyl-L-methionine + 3-Polyprenyl-4,5-dihydroxybenzoate  (intracellular)
   Genes: LOC101220123

14. S-adenosyl-L-methionine:3-hexaprenyl-4,5-dihydroxylate O-methyltransferase, EC 2.1.1.114
   H(+) + S-adenosyl-L-homocysteine + 3-all-trans-hexaprenyl-4-hydroxy-5-methoxybenzoate ⇌ S-adenosyl-L-methionine + 3-all-trans-hexaprenyl-4,5-dihydroxybenzoate  (intracellular)
   Genes: LOC101220123

15. R07501, EC 2.1.1.-
   H(+) + S-adenosyl-L-homocysteine + 2,3-dimethyl-6-phytyl-1,4-benzoquinol ⇌ S-adenosyl-L-methionine + 2-methyl-6-phytyl-1,4-benzoquinol  (intracellular)
   Genes: LOC101218864 or LOC101218864 or 101227374

16. R07503
   delta-tocopherol ⇌ 2-methyl-6-phytyl-1,4-benzoquinol  (intracellular)
   Genes: 101225011

17. phytyl-diphosphate:homogentisate phytyltransferase (decarboxylating), EC 2.5.1.-
   H(+) + homogentisate + Phytyl diphosphate ⇌ H(+) + diphosphate(3-) + CO(2) + 2-methyl-6-phytyl-1,4-benzoquinol  (intracellular)
   Genes: LOC101221791

18. R06858, EC 2.5.1.-
   1,4-dihydroxy-2-naphthoate + Phytyl diphosphate ⇌ diphosphate(3-) + CO(2) + demethylphylloquinone  (intracellular)
   Genes: LOC101221829

19. R06859, EC 2.1.1.163
   H(+) + Phylloquinone + S-adenosyl-L-homocysteine ⇌ S-adenosyl-L-methionine + demethylphylloquinone  (intracellular)
   Genes: LOC101208642

20. R08783, EC 2.1.1.-
   plastoquinone-9 + S-adenosyl-L-homocysteine ⇌ S-adenosyl-L-methionine + 2-methyl-6-solanyl-1,4-benzoquinol  (intracellular)
   Genes: LOC101218864 or LOC101218864 or 101227374

21. all-trans-nonaprenyl-diphosphate:homogentisate nonaprenyltransferase (decarboxylating), EC 2.5.1.-
   H(+) + homogentisate + Solanesyl diphosphate ⇌ H(+) + diphosphate(3-) + CO(2) + 2-methyl-6-solanyl-1,4-benzoquinol  (intracellular)
   Genes: LOC101209212 or LOC101215980 or 101227464

22. Polyisopentenylpyrolinate:4-hydroxybenzoate nonaprenyltransferase, EC 2.5.1.-, 2.5.1.39
   H(+) + diphosphate(3-) + 4-Hydroxy-3-polyprenylbenzoate ⇌ 4-hydroxybenzoate + all-trans-Polyprenyl diphosphate  (intracellular)
   Genes: LOC101222189

23. R05616, EC 2.5.1.-, 2.5.1.39
   all-trans-Hexaprenyl diphosphate + 4-hydroxybenzoate ⇌ diphosphate(3-) + 3-hexaprenyl-4-hydroxybenzoate  (intracellular)
   Genes: LOC101222189

24. solanesyl-diphosphate:4-hydroxybenzoate nonaprenyltransferase, EC 2.5.1.39
   H(+) + diphosphate(3-) + nonaprenyl-4-hydroxybenzoate ⇌ 4-hydroxybenzoate + Solanesyl diphosphate  (intracellular)
   Genes: LOC101222189

25. S-adenosyl-L-methionine:delta-tocopherol 5-O-methyltransferase, EC 2.1.1.95
   H(+) + S-adenosyl-L-homocysteine + beta-tocopherol ⇌ S-adenosyl-L-methionine + delta-tocopherol  (intracellular)
   Genes: LOC101205148

26. S-adenosyl-L-methionine:gamma-tocopherol 5-O-methyltransferase, EC 2.1.1.95
   H(+) + S-adenosyl-L-homocysteine + (+)-alpha-tocopherol ⇌ S-adenosyl-L-methionine + gamma-tocopherol  (intracellular)
   Genes: LOC101205148

27. R08781, EC 2.1.1.114, 2.1.1.64
   S-adenosyl-L-homocysteine + Ubiquinone ⇌ S-adenosyl-L-methionine + 2-Polyprenyl-3-methyl-5-hydroxy-6-methoxy-1,4-benzoquinone  (intracellular)
   Genes: LOC101220123

28. S-adenosyl-L-methionine:2-hexaprenyl-3-methyl-5-hydroxy-6-methoxy-1,4-benzoquinone 3-O-methyltransferase, EC 2.1.1.114
   Ubiquinone-6 + S-adenosyl-L-homocysteine ⇌ S-adenosyl-L-methionine + 2-Hexaprenyl-3-methyl-5-hydroxy-6-methoxy-1,4-benzoquinone  (intracellular)
   Genes: LOC101220123

29. S-adenosyl-L-methionine:2-nonaprenyl-3-methyl-5-hydroxy-6-methoxy-1,4-benzoquinone 3-O-methyltransferase, EC 2.1.1.64
   H(+) + S-adenosyl-L-homocysteine + Ubiquinone-9 ⇌ S-adenosyl-L-methionine + 3-demethylubiquinone-9  (intracellular)
   Genes: LOC101220123

30. R08774, EC 2.1.1.201
   S-adenosyl-L-homocysteine + 2-Polyprenyl-3-methyl-6-methoxy-1,4-benzoquinone ⇌ S-adenosyl-L-methionine + 2-Polyprenyl-6-methoxy-1,4-benzoquinone  (intracellular)
   Genes: LOC101208642

31. methyltransferase, EC 2.1.1.163, 2.1.1.201
   H(+) + S-adenosyl-L-homocysteine + 2-Octaprenyl-3-methyl-6-methoxy-1,4-benzoquinone ⇌ S-adenosyl-L-methionine + 6-methoxy-2-octaprenyl-1,4-benzoquinone  (intracellular)
   Genes: LOC101208642

32. R07502
   gamma-tocopherol ⇌ 2,3-dimethyl-6-phytyl-1,4-benzoquinol  (intracellular)
   Genes: 101225011

33. chorismate hydroxymutase, EC 5.4.4.2, 5.4.99.6
   chorismate(2-) ⇌ isochorismate(2-)  (intracellular)
   Genes: LOC101217012 or LOC101218602 or 101230466

Genes: LOC101217012, LOC101216706, 101226463, LOC101212842, LOC101222189, LOC101220123, LOC101218602, 101230466, LOC101215051, 101224100, LOC101218864, 101227374, LOC101212407, LOC101221092, 101229685, 101231189, LOC101209562, LOC101212914, LOC101213892, LOC101217299, 101229776, LOC101214429, LOC101208642, 101225011, LOC101221829, LOC101205148, LOC101221791, LOC101214174, LOC101209212, LOC101215980, 101227464, LOC101205775, 101223757

Subsystem: Ubiquinone and other terpenoid-quinone biosynthesis